# Protein modification > phosphorylation > CMGC protein kinase superfamily > CDK protein kinase families > protein kinase (CDKA)

Organism: Magnolia biondii
Source: MapMan bin assignment (PLAZA 5.0)

Genes assigned to this bin (1):
- MBI14_g11680_MAGBIO

Identifier: 18.4.3.1.1
Parent bin: Protein modification > phosphorylation > CMGC protein kinase superfamily > CDK protein kinase families
